Isoleucine, leucine, valine biosynthesis in Microvirgula aerodenitrificans BE2.4

Genome GCF_003051865.1 (Betaproteobacteria); 11 of 11 orthologous groups present.

- IlvA, Threonine deaminase (COG1171; EC 4.3.1.19): DAI18_RS01270 (WP_028499919.1, 510 aa), DAI18_RS10950 (WP_028497735.1, 308 aa), DAI18_RS18625 (WP_107890208.1, 323 aa)
- IlvB, Acetolactate synthase large subunit (COG0028; EC 2.2.1.6): DAI18_RS07610 (WP_028499446.1, 585 aa)
- IlvH, Acetolactate synthase small subunit (COG0440; EC 2.2.1.6): DAI18_RS07605 (WP_028499447.1, 163 aa)
- IlvC, Ketol-acid reductoisomerase (COG0059; EC 1.1.1.86): DAI18_RS07600 (WP_028499448.1, 338 aa)
- IlvD, Dihydroxyacid dehydratase (COG0129; EC 4.2.1.9): DAI18_RS12815 (WP_107889614.1, 618 aa)
- LeuA, Isopropylmalate synthase (COG0119; EC 2.3.3.13): DAI18_RS00715 (WP_107888535.1, 305 aa), DAI18_RS07540 (WP_028499458.1, 596 aa), DAI18_RS10755 (WP_107889419.1, 292 aa)
- LeuC, 3-isopropylmalate dehydratase large subunit (COG0065; EC 4.2.1.33): DAI18_RS11280 (WP_107889455.1, 472 aa)
- LeuD, 3-isopropylmalate dehydratase small subunit (COG0066; EC 4.2.1.33): DAI18_RS11295 (WP_028497788.1, 213 aa)
- IlvE, Branched-chain amino acid aminotransferase (COG0115; EC 2.6.1.42): DAI18_RS09050 (WP_107889242.1, 306 aa), DAI18_RS10395 (WP_028497649.1, 265 aa), DAI18_RS13185 (WP_028500336.1, 307 aa)
- AspB, Alanine aminotransferase (COG0436; EC 2.6.1.2): DAI18_RS00910 (WP_036385214.1, 387 aa), DAI18_RS02445 (WP_233495291.1, 410 aa), DAI18_RS03140 (WP_107888707.1, 400 aa), DAI18_RS11820 (WP_234413038.1, 345 aa), DAI18_RS13975 (WP_028498834.1, 398 aa)
- TyrB, Aromatic amino acid transferase (COG1448; EC 2.6.1.57): DAI18_RS06695 (WP_107888976.1, 397 aa)
